# Mismatch repair - Methylophaga marina
KEGG pathway mmaf03430
Organism: Methylophaga marina (Prokaryotes > Bacteria > other Gammaproteobacteria > Methylophaga)
Projected from a reference pathway through KEGG orthologs, so not all of it need apply to this organism.
Class: Genetic Information Processing > Replication and repair

Genes:
  mutS (GCM100_03010): DNA mismatch repair protein MutS [K03555]
  GCM100_19050: hypothetical protein [K03572]
  mutH (GCM100_18810): DNA mismatch repair protein MutH [K03573]
  uvrD (GCM100_23140): DNA helicase [K03657; EC 5.6.2.4]
  GCM100_21310: exodeoxyribonuclease I [K01141; EC 3.1.11.1]
  xseA (GCM100_20330): exodeoxyribonuclease 7 large subunit [K03601; EC 3.1.11.6]
  xseB (GCM100_07740): exodeoxyribonuclease 7 small subunit [K03602; EC 3.1.11.6]
  recJ (GCM100_28860): single-stranded-DNA-specific exonuclease RecJ [K07462; EC 3.1.-.-]
  GCM100_12240: single-stranded DNA-binding protein [K03111]
  dnaE (GCM100_04330): DNA-directed DNA polymerase [K02337; EC 2.7.7.7]
  dnaN (GCM100_17110): DNA polymerase III subunit beta [K02338; EC 2.7.7.7]
  dnaX (GCM100_07140): DNA polymerase III subunit gamma/tau [K02343; EC 2.7.7.7]
  GCM100_06880: hypothetical protein [K02340; EC 2.7.7.7]
  holB (GCM100_30850): DNA polymerase III subunit delta' [K02341; EC 2.7.7.7]
  dnaQ (GCM100_12690): DNA polymerase III subunit epsilon [K02342; EC 2.7.7.7]
  GCM100_19140: hypothetical protein [K02342; EC 2.7.7.7]
  holC (GCM100_03900): DNA polymerase III subunit chi [K02339; EC 2.7.7.7]
  ligA (GCM100_29510): DNA ligase [K01972; EC 6.5.1.2]
  GCM100_28600: site-specific DNA-methyltransferase (adenine-specific) [K06223; EC 2.1.1.72]
